MapMan bin: Protein homeostasis > ubiquitin-proteasome system > 26S proteasome > 19S regulatory particle > ATPase components > regulatory component RPT5
Species: Elaeis guineensis
Database: MapMan bin assignment (PLAZA 5.0)
Identifier: 19.2.5.2.1.5
Parent bin: Protein homeostasis > ubiquitin-proteasome system > 26S proteasome > 19S regulatory particle > ATPase components

Genes assigned to this bin (1):
- p5.00_sc00044_p0067
